L-proline biosynthesis in Pseudomonas guineae

Class: Amino-acid biosynthesis. Proteins placed by automatic annotation (unreviewed entries).

Sub-pathway: L-glutamate 5-semialdehyde from L-glutamate
Step 1 of 2: glutamate 5-kinase (EC 2.7.2.11). Genes: proB (SAMN05216206_0915, A0A1I3EDJ8)
  L-glutamate + ATP = L-glutamyl 5-phosphate + ADP [RHEA:14877]
Step 2 of 2: glutamate-5-semialdehyde dehydrogenase (EC 1.2.1.41). Genes: proA (SAMN05216206_3015, A0A1I3LN65)
  L-glutamate 5-semialdehyde + phosphate + NADP(+) = L-glutamyl 5-phosphate + NADPH + H(+) [RHEA:19541]

Sub-pathway: L-proline from L-glutamate 5-semialdehyde
Step 1 of 1: pyrroline-5-carboxylate reductase (EC 1.5.1.2). Genes: proC (SAMN05216206_1160, A0A1I3EVR0)
  L-proline + NAD(+) = (S)-1-pyrroline-5-carboxylate + NADH + 2 H(+) [RHEA:14105]
  L-proline + NADP(+) = (S)-1-pyrroline-5-carboxylate + NADPH + 2 H(+) [RHEA:14109]
